23S rRNA modification in Bergeyella cardium HPQL

Genome GCF_009914665.1 (Bacteroidota); 6 of 12 orthologous groups present.

- RlmH, 23S rRNA pseudoU1915 N3-methylase RlmH (COG1576; EC 2.1.1.177): DBX24_RS01410 (WP_160223749.1, 157 aa)
- RlmK, 23S rRNA G2069 N7-methylase RlmK or C1962 C5-methylase RlmI (COG1092; EC 2.1.1.264): DBX24_RS00560 (WP_160223635.1, 379 aa)
- RlmL, 23S rRNA G2445 N2-methylase RlmL (COG0116; EC 2.1.1.173): DBX24_RS08500 (WP_160224585.1, 387 aa)
- RlmN, 23S rRNA A2503 and tRNA A37 adenine C2-methylase RlmN (COG0820; EC 2.1.1.192): DBX24_RS08220 (WP_160224548.1, 353 aa)
- RlhA, 23S rRNA C2501 and tRNA U34 5'-hydroxylation protein RlhA/YrrN/YrrO (COG0826): DBX24_RS05330 (WP_160224205.1, 419 aa)
- RluA, 23S rRNA- or tRNA-specific pseudouridine synthase RluA (COG0564; EC 5.4.99.28;EC 5.4.99.29): DBX24_RS03945 (WP_160224046.1, 227 aa), DBX24_RS07840 (WP_160224728.1, 355 aa)
Not found in this genome: RlmE (COG0293), RlmF (COG3129), RlmJ (COG2961), RlmM (COG2933), MrnC (COG1939), YhaM (COG3481)
